Carbohydrate-active enzymes of one genome, by CAZy family (JGI protein ids).
Glycoside Hydrolases (GH) in 181 proteins; GlycosylTransferases (GT) in 89 proteins; Polysaccharide Lyases (PL) in 5 proteins; Carbohydrate Esterases (CE) in 21 proteins; Auxiliary Activitys (AA) in 50 proteins; Carbohydrate-Binding Modules (CBM) in 48 proteins

GH1
  110956
GH2
  116484
  99061
  153786
  95681
  99199
GH3
  97152
  118019
  59802
  49073
  154954
  102849
  85342
  109567
  125658
  155919
GH5
  95995
  78827
  97579
  151832
  114555
GH6
  106318
  117555
GH7
  116876
  74912
  74331
  106566
GH7+CBM1
  165846
GH10
  160290
  160941
  166415
GH10+CBM1
  95317
GH11
  53380
GH11+CBM1
  164742
GH12
  88358
GH13
  114571
  60975
  93107
  93566
  111862
GH13+CBM20
  79414
GH13+GH133
  98935
GH13+GT5
  93562
  80218
GH15
  53454
GH15+CBM20
  145193
GH16
  151719
  129555
  155774
  81488
  158058
  106734
  157907
  164489
  108112
  102803
  99996
  125448
  117119
GH16+CBM1
  118723
GH17
  51451
  142895
  61879
  132092
  144849
GH18
  162151
  63347
  152197
  52415
  81058
  116029
  53533
  148492
  115652
GH18+CBM1
  61360
GH20
  123909
GH25
  142566
GH26
  154995
GH28
  71975
  157234
GH30
  159937
  108198
GH31
  147940
  79951
  106608
  84359
  71679
GH35
  161537
  103394
  65281
GH36
  101423
GH37
  143788
  99327
GH38
  99610
GH43
  161739
  60068
  101748
  112128
  95707
GH43+CBM35
  160079
GH43+CBM91
  106443
GH45+CBM1
  73814
GH47
  76554
  147588
  115093
  53659
  82833
  132148
  93271
  160901
GH51
  115337
GH53
  153773
GH54
  145267
GH55
  142008
  109813
  118244
  73523
  81377
  145295
GH63
  57543
GH64
  111554
  148253
GH67
  153808
GH71
  153810
  75471
GH71+CBM24
  74581
GH71+CBM24+CBM24+CBM24
  97867
GH71+CBM24+CBM24+CBM24+CBM24
  114086
GH72
  91762
  155595
  113014
  149782
GH72+CBM43
  143336
GH74+CBM1
  117049
GH75
  52561
GH76
  87749
  107817
  143805
  111058
  154716
  103941
  114955
  108981
  115033
GH79
  72178
  99306
GH81
  133266
GH92
  108803
  96975
GH93
  70492
  63449
GH94
  116195
GH105
  147246
GH114
  145716
GH115
  94544
GH125
  133116
  127449
  114678
  123853
GH128
  106433
  145115
  157464
GH131
  128916
GH131+CBM1
  114396
GH132
  107253
  119617
GH142+CBMnc
  133232
GH152
  153458
GH154
  155996
GHnc
  113455
  146956
  143839
  80122
GT1
  112774
  52234
  81265
  160172
  160436
  110600
  51048
  97675
GT2
  147099
  103611
  109290
  142631
  108303
  109747
  156123
  106778
  50343
  107669
  86918
  109369
GT3
  155884
GT4
  93040
  141766
  91770
  95544
  152203
  112454
GT8
  105191
  89296
GT15
  143988
  90697
  145556
  104946
  117628
GT20
  116088
  161682
  152393
GT21
  82932
GT22
  157661
  156934
  157946
  154944
GT24
  115351
GT31
  93651
  145305
GT32
  81663
  77245
  138409
  108647
  144455
GT33
  87445
GT34
  79303
  91808
GT35
  109031
GT39
  159030
  162398
  101781
GT41
  104796
GT48
  95037
GT50
  115736
GT55
  65054
GT57
  54204
  110875
GT58
  149186
GT59
  149725
GT62
  149660
  101200
  148866
GT66
  101044
GT69
  86633
  116978
GT71
  106615
GT76
  152486
GT90
  115318
  160253
  80901
  111736
GT139
  75798
GTnc
  131377
  145718
  155125
  55554
  154930
  164536
  81660
  78106
  147808
PL1
  156839
PL3
  114832
PL4
  145921
PL20
  114615
PL42
  99452
CE1
  93118
  107963
  60878
CE1+CBM1
  98859
CE3
  156596
  70764
CE4
  76890
  169188
  66283
CE5
  164841
  85084
CE5+CBM1
  141523
CE8
  152494
CE9
  97154
CE12
  101647
CE15
  160132
CE16
  149410
CEnc
  154122
AA1
  74917
  132208
  169345
  140650
  115969
  55169
  112465
  98448
  141483
  156506
AA2
  142788
AA3
  106693
  70281
  142218
  49981
  152840
AA5
  153198
AA6
  142470
AA7
  63826
AA8
  35686
  135141
  141942
  170521
AA8+AA3
  160289
AA8+AA3+CBM1
  150403
AA9
  42388
  66638
  167693
  97554
  136176
  161361
  149622
  145741
  93961
AA9+CBM1
  161289
  103056
  109570
  99111
  154588
AA11
  28764
  144984
  134115
  148484
AA12
  118214
  117696
  163345
AA13+CBM20
  114226
CBM1+CE16
  70491
CBM1+GH5
  123412
CBM1+GH6
  103241
CBM18+CBM18+CBM18
  125200
CBM18+CE4
  111495
CBM18+GH16
  144839
CBM18+GH18
  157342
CBM21
  144439
CBM32+AA5
  153886
CBM38+GH32
  105874
CBM48
  104106
  160384
CBM48+GH13
  91576
CBM50
  107425
CBM50+CBM18
  165149
CBM50+CBM50
  50028
CBM50+CBM50+CBM18+GH18
  102675
CBM50+CBM50+CBM50+CBM50+CBM50
  149881
CBM52
  111962
CBM87+CE18
  145717

Together, these records describe Neurospora tetrasperma FGSC 2509 mat a v1.0 (Neute_mat_a1).